Methylglyoxal degradation in Roseospirillum parvum

Class: Secondary metabolite metabolism. Proteins placed by automatic annotation (unreviewed entries).

Sub-pathway: (R)-lactate from methylglyoxal
Step 1 of 2: lactoylglutathione lyase (EC 4.4.1.5). Genes: SAMN05421742_103178 (A0A1G7Y3R2)
  (R)-S-lactoylglutathione = methylglyoxal + glutathione [RHEA:19069]
Step 2 of 2: hydroxyacylglutathione hydrolase (EC 3.1.2.6). Genes: gloB (SAMN05421742_101212, A0A1G7U597)
  an S-(2-hydroxyacyl)glutathione + H2O = a 2-hydroxy carboxylate + glutathione + H(+) [RHEA:21864]
